# Protein processing in endoplasmic reticulum - Oxynema acuminatum
KEGG pathway oac04141
Organism: Oxynema acuminatum (Prokaryotes > Bacteria > Cyanobacteriota > Oxynema)
Derived from the reference map by orthology, which does not show that the pathway is active here.
Class: Genetic Information Processing > Folding, sorting and degradation

Genes:
- Oscil6304_0794: molecular chaperone of HSP90 family [K04079]
- Oscil6304_5009: molecular chaperone (small heat shock protein) [K13993]
- Oscil6304_5785: molecular chaperone (small heat shock protein) [K13993]
